Organism: Caldicellulosiruptor hydrothermalis 108. Proteins placed by automatic annotation (unreviewed entries).

Sub-pathway: prephenate from chorismate
Step 1 of 1: chorismate mutase (EC 5.4.99.5). Genes: Calhy_1402 (E4QAU1)
  chorismate = prephenate [RHEA:13897]

Pathway: prephenate biosynthesis (metabolic intermediate biosynthesis) in Caldicellulosiruptor hydrothermalis 108.
